Pathway: Nitrogen metabolism - Pantoea alfalfae
KEGG pathway palf00910
Organism: Pantoea alfalfae (Prokaryotes > Bacteria > Enterobacteria > Pantoea)
Derived from the reference map by orthology, which does not show that the pathway is active here.
Class: Metabolism > Energy metabolism

Assimilatory nitrate reduction, nitrate => ammonia (module M00531, complete in this genome):
1) Nitrate <=> Nitrite. Nitrite + Acceptor + H2O <=> Nitrate + Reduced acceptor (R00798, EC 1.7.99.-). Catalysed by nitrate reductase / nitrite oxidoreductase, alpha subunit: K6R05_04275; nitrate reductase / nitrite oxidoreductase, beta subunit: narH (K6R05_04280); nitrate reductase gamma subunit: narI (K6R05_04290).
2) Nitrite => Ammonia. Ammonia + 3 NAD+ + 2 H2O <=> Nitrite + 3 NADH + 3 H+ (R00787, EC 1.7.1.15, 1.7.1.4). Catalysed by nitrite reductase [NAD(P)H]: nirB (K6R05_10830); nitrite reductase (NADH) large subunit: nirB (K6R05_01945); nitrite reductase (NADH) small subunit: nirD (K6R05_01940). Alternatively: Ammonia + 3 NADP+ + 2 H2O <=> Nitrite + 3 NADPH + 3 H+ (R00789, EC 1.7.1.4). Catalysed by nitrite reductase [NAD(P)H]: nirB.

Further reactions:
  Nitrate => Nitrite. Nitrate + Hydroquinone <=> Nitrite + Quinone + H2O (R09497, EC 1.7.5.1). Catalysed by nitrate reductase / nitrite oxidoreductase, alpha subunit: K6R05_04275; nitrate reductase / nitrite oxidoreductase, beta subunit: narH; nitrate reductase gamma subunit: narI.
  Ammonia => L-Glutamine. ATP + L-Glutamate + Ammonia <=> ADP + Orthophosphate + L-Glutamine (R00253, EC 6.3.1.2). Catalysed by glutamine synthetase: glnA (K6R05_00455).
  L-Glutamate <=> Ammonia. L-Glutamate + NAD+ + H2O <=> 2-Oxoglutarate + Ammonia + NADH + H+ (R00243, EC 1.4.1.3). Catalysed by glutamate dehydrogenase (NAD(P)+): K6R05_20840.
  L-Glutamate <=> Ammonia. L-Glutamate + NADP+ + H2O <=> 2-Oxoglutarate + Ammonia + NADPH + H+ (R00248, EC 1.4.1.13, 1.4.1.3). Catalysed by glutamate dehydrogenase (NAD(P)+): K6R05_20840; glutamate synthase (NADPH) large chain: K6R05_16820.
  L-Glutamine => L-Glutamate. 2 L-Glutamate + NADP+ <=> L-Glutamine + 2-Oxoglutarate + NADPH + H+ (R00114, EC 1.4.1.13). Catalysed by glutamate synthase (NADPH) large chain: K6R05_16820.
  CO2 => HCO3-. HCO3- + H+ <=> CO2 + H2O (R10092, EC 4.2.1.1). Catalysed by carbonic anhydrase: K6R05_03000, K6R05_12815, can (K6R05_15325); carbonic anhydrase: K6R05_08425.

Other genes on the map:
  K6R05_04270: NarK family nitrate/nitrite MFS transporter [K02575]
  K6R05_10845: ABC transporter substrate-binding protein [K15576]
  ntrB (K6R05_10840): nitrate ABC transporter permease [K15577]
  K6R05_10835: ABC transporter ATP-binding protein [K15578; EC 7.3.2.4]

Modules complete in this genome:
  Assimilatory nitrate reduction, nitrate => ammonia (M00531)
  Dissimilatory nitrate reduction, nitrate => ammonia (M00530)
